Fatty acid biosynthesis in Pseudonocardia asaccharolytica DSM 44247 = NBRC 16224

Class: Lipid metabolism. Proteins placed by automatic annotation (unreviewed entries).

Member: beta-ketoacyl-[acyl-carrier-protein] synthase III (EC 2.3.1.180). Genes: fabH (PA7_20100, A0A511D0W2)
  malonyl-[ACP] + acetyl-CoA + H(+) = 3-oxobutanoyl-[ACP] + CO2 + CoA [RHEA:12080]
Other members. Genes: acpP (PA7_20090, A0A511D052), PA7_11950 (A0A511D374)
